A KEGG organism pathway
Organism: Leucobacter muris (Prokaryotes > Bacteria > Actinomycetota > Leucobacter)
Genes are placed on KEGG's reference pathway by orthology. The organism may not use every step.
Only part of this genome's gene assignments is listed here.

[Reactions]
D-Glucose 1-phosphate => UDP-glucose. UTP + D-Glucose 1-phosphate <=> Diphosphate + UDP-glucose (R00289, EC 2.7.7.9). Catalysed by UTP--glucose-1-phosphate uridylyltransferase: galU (Leucomu_11300).
D-Glucose 1-phosphate <=> D-Glucose 6-phosphate (R08639, EC 5.4.2.2). Catalysed by phosphoglucomutase: Leucomu_12675.
alpha,alpha-Trehalose => D-Glucose + beta-D-Glucose 1-phosphate. alpha,alpha-Trehalose + Orthophosphate <=> D-Glucose + beta-D-Glucose 1-phosphate (R02727, EC 2.4.1.64). Catalysed by alpha,alpha-trehalose phosphorylase: Leucomu_05550.
UDP-glucose + D-Glucose 6-phosphate => alpha,alpha'-Trehalose 6-phosphate. UDP-glucose + alpha-D-Glucose 6-phosphate <=> UDP + alpha,alpha'-Trehalose 6-phosphate (R02737, EC 2.4.1.15). Catalysed by trehalose 6-phosphate synthase/phosphatase: Leucomu_11105.
alpha,alpha'-Trehalose 6-phosphate => alpha,alpha-Trehalose. alpha,alpha'-Trehalose 6-phosphate + H2O <=> alpha,alpha-Trehalose + Orthophosphate (R02778, EC 3.1.3.12). Catalysed by trehalose 6-phosphate synthase/phosphatase: Leucomu_11105.

This pathway is Starch and sucrose metabolism - Leucobacter muris.
KEGG pathway leu00500
Class: Metabolism > Carbohydrate metabolism
